Organism: Haloterrigena salina JCM 13891. Proteins placed by automatic annotation (unreviewed entries).

Sub-pathway: carbamoyl phosphate from bicarbonate
Step 1 of 1: carbamoyl-phosphate synthase (glutamine-hydrolyzing) (EC 6.3.5.5). Genes: carA (C477_19557, M0BY14)
  hydrogencarbonate + L-glutamine + 2 ATP + H2O = carbamoyl phosphate + L-glutamate + 2 ADP + phosphate + 2 H(+) [RHEA:18633]
  L-glutamine + H2O = L-glutamate + NH4(+) [RHEA:15889]
Step 1 of 1: carbamoyl-phosphate synthase (glutamine-hydrolyzing) (EC 6.3.5.5); carbamoyl-phosphate synthase (ammonia) (EC 6.3.4.16). Genes: carB (C477_07433, M0CBR1)
  hydrogencarbonate + L-glutamine + 2 ATP + H2O = carbamoyl phosphate + L-glutamate + 2 ADP + phosphate + 2 H(+) [RHEA:18633]
  hydrogencarbonate + NH4(+) + 2 ATP = carbamoyl phosphate + 2 ADP + phosphate + 2 H(+) [RHEA:18029]

Sub-pathway: L-arginine from L-ornithine and carbamoyl phosphate
Step 2 of 3: argininosuccinate synthase (EC 6.3.4.5). Genes: argG (C477_02699, M0CNH7)
  L-citrulline + L-aspartate + ATP = 2-(N(omega)-L-arginino)succinate + AMP + diphosphate + H(+) [RHEA:10932]
Step 3 of 3: argininosuccinate lyase (EC 4.3.2.1). Genes: argH (C477_02704, M0CJF3)
  2-(N(omega)-L-arginino)succinate = fumarate + L-arginine [RHEA:24020]

Not placed at a step:
Member: [amino-group carrier protein]-L-2-aminoadipate 6-kinase (EC 2.7.2.17); [amino-group carrier protein]-L-glutamate 6-kinase (EC 2.7.2.19). Genes: lysZ (C477_02724, M0CNI2)
  [amino-group carrier protein]-C-terminal-N-(1,4-dicarboxybutan-1-yl)-L-glutamine + ATP = [amino-group carrier protein]-C-terminal-N-(1-carboxy-5-phosphooxy-5-oxopentan-1-yl)-L-glutamine + ADP [RHEA:41944]
  [amino-group carrier protein]-C-terminal-gamma-(L-glutamyl)-L-glutamate + ATP = [amino-group carrier protein]-C-terminal-gamma-(5-phospho-L-glutamyl)-L-glutamate + ADP [RHEA:52632]
Member: [amino-group carrier protein]-6-phospho-L-2-aminoadipate reductase (EC 1.2.1.103); [amino-group carrier protein]-5-phospho-L-glutamate reductase (EC 1.2.1.106). Genes: argC (C477_02719, M0CLA4)
  [amino-group carrier protein]-C-terminal-N-(1-carboxy-5-oxopentan-1-yl)-L-glutamine + phosphate + NADP(+) = [amino-group carrier protein]-C-terminal-N-(1-carboxy-5-phosphooxy-5-oxopentan-1-yl)-L-glutamine + NADPH + H(+) [RHEA:41948]
  [amino-group carrier protein]-C-terminal-gamma-(L-glutamyl-5-semialdehyde)-L-glutamate + phosphate + NADP(+) = [amino-group carrier protein]-C-terminal-gamma-(5-phospho-L-glutamyl)-L-glutamate + NADPH + H(+) [RHEA:52668]
Member: [amino group carrier protein]-gamma-(L-lysyl)-L-glutamate aminotransferase (EC 2.6.1.118); [amino-group carrier protein]-gamma-(L-ornithyl)-L-glutamate aminotransferase (EC 2.6.1.124). Genes: lysJ (C477_02729, M0CJF6)
  [amino-group carrier protein]-C-terminal-gamma-(L-lysyl)-L-glutamate + 2-oxoglutarate = [amino-group carrier protein]-C-terminal-N-(1-carboxy-5-oxopentan-1-yl)-L-glutamine + L-glutamate [RHEA:41952]
  [amino-group carrier protein]-C-terminal-gamma-(L-ornithyl)-L-glutamate + 2-oxoglutarate = [amino-group carrier protein]-C-terminal-gamma-(L-glutamyl-5-semialdehyde)-L-glutamate + L-glutamate [RHEA:52672]
Member: [amino group carrier protein]-ornithine hydrolase (EC 3.5.1.132); [amino group carrier protein]-lysine hydrolase (EC 3.5.1.130). Genes: lysK (C477_02734, M0CJK7)
  [amino-group carrier protein]-C-terminal-gamma-(L-ornithyl)-L-glutamate + H2O = [amino-group carrier protein]-C-terminal-L-glutamate + L-ornithine [RHEA:52676]
  [amino-group carrier protein]-C-terminal-gamma-(L-lysyl)-L-glutamate + H2O = [amino-group carrier protein]-C-terminal-L-glutamate + L-lysine [RHEA:48684]

Pathway: L-arginine biosynthesis (amino-acid biosynthesis) in Haloterrigena salina JCM 13891.
